# Virion - Herpesvirus - Serinus canaria (common canary)
KEGG pathway scan03266
Organism: Serinus canaria (common canary) (Eukaryotes > Animals > Birds > Passeriformes)
Derived from the reference map by orthology, which does not show that the pathway is active here.
Class: Genetic Information Processing > Information processing in viruses

## Genes
IDE (103813910): insulin-degrading enzyme isoform X1 [K01408; EC 3.4.24.56]
NECTIN1 (103823044): nectin-1 [K06081]
ITGB3 (103821681): integrin beta-3 isoform X1 [K06493]
IGF2R (103820613): cation-independent mannose-6-phosphate receptor [K06564]
